Organism: Carpinus fangiana
Source: MapMan bin assignment (PLAZA 5.0)

Outer envelope TOC system (6):
Cfa002292, Cfa005941, Cfa001871, Cfa005211, Cfa013135, Cfa011547

Inner envelope TIC system (14):
Cfa003671, Cfa013013, Cfa005580, Cfa011800, Cfa012217, Cfa018937, Cfa014548, Cfa015164, Cfa016265, Cfa018545, Cfa012218, Cfa008658, Cfa013873, Cfa017133

Thylakoid membrane Sec1 system (3):
Cfa004913, Cfa013538, Cfa015652

Thylakoid membrane Tat system (3):
Cfa016268, Cfa006425, Cfa015814

Thylakoid membrane SRP insertion system (7):
Cfa004204, Cfa009072, Cfa009268, Cfa011479, Cfa013048, Cfa020386, Cfa020388

MapMan bin: Protein translocation > chloroplast
Identifier: 23.1
Parent bin: Protein translocation
Child terms with annotated genes: Protein translocation > chloroplast > outer envelope TOC translocation system (6); Protein translocation > chloroplast > inner envelope TIC translocation system (14); Protein translocation > chloroplast > thylakoid membrane Sec1 translocation system (3); Protein translocation > chloroplast > thylakoid membrane Tat translocation system (3); Protein translocation > chloroplast > thylakoid membrane SRP insertion system (7)
